Organism: Glycine max
Source: PlantRegMap
Method: promoter scan with the factor's binding motif, no further support

Genes with the motif in their promoter (465):
Glyma.15G230800, Glyma.01G049900, Glyma.08G123600, Glyma.03G125200, Glyma.09G027200, Glyma.11G184100, Glyma.08G328900, Glyma.12G054800, Glyma.13G280100, Glyma.06G202400, Glyma.09G042400, Glyma.04G211200, Glyma.04G196900, Glyma.10G017600, Glyma.13G282900, Glyma.12G022000, Glyma.13G365800, Glyma.13G043700, Glyma.16G174500, Glyma.17G187500, Glyma.08G241000, Glyma.12G183000, Glyma.02G113100, Glyma.02G095000, Glyma.15G196500,
Glyma.06G028900, Glyma.13G259700, Glyma.17G215600, Glyma.06G148400, Glyma.04G089100, Glyma.11G188900, Glyma.11G150300, Glyma.04G121700, Glyma.03G177100, Glyma.17G170900, Glyma.09G126600, Glyma.14G065500, Glyma.15G208300, Glyma.09G049900, Glyma.15G231500, Glyma.13G184800, Glyma.06G070900, Glyma.18G264200, Glyma.18G149600, Glyma.15G126400, Glyma.13G367600, Glyma.16G041700, Glyma.17G197500, Glyma.08G003600, Glyma.04G125000,
Glyma.10G226100, Glyma.19G011000, Glyma.08G237300, Glyma.18G031400, Glyma.12G081800, Glyma.04G005000, Glyma.17G227900, Glyma.08G342700, Glyma.06G236100, Glyma.16G036800, Glyma.10G157500, Glyma.09G269500, Glyma.16G040400, Glyma.09G031500, Glyma.19G254700, Glyma.09G027300, Glyma.08G282400, Glyma.06G294500, Glyma.20G045700, Glyma.14G026600, Glyma.02G144900, Glyma.15G267800, Glyma.05G168900, Glyma.19G076000, Glyma.13G000500,
Glyma.08G013800, Glyma.03G158000, Glyma.19G195300, Glyma.03G099700, Glyma.03G111800, Glyma.08G321100, Glyma.02G061700, Glyma.19G214300, Glyma.17G051700, Glyma.07G108900, Glyma.06G159900, Glyma.02G101300, Glyma.16G049900, Glyma.13G141300, Glyma.15G150200, Glyma.04G140400, Glyma.19G108000, Glyma.10G273200, Glyma.08G361700, Glyma.19G006000, Glyma.04G029200, Glyma.10G282400, Glyma.01G081500, Glyma.10G042100, Glyma.18G085800,
Glyma.19G252200, Glyma.12G039400, Glyma.15G005800, Glyma.02G259600, Glyma.10G085700, Glyma.09G062300, Glyma.01G045600, Glyma.20G151800, Glyma.09G019900, Glyma.19G175000, Glyma.06G063900, Glyma.01G178700, Glyma.12G235100, Glyma.03G219000, Glyma.17G191000, Glyma.02G096100, Glyma.17G057500, Glyma.15G117700, Glyma.08G007400, Glyma.20G153100, Glyma.03G032900, Glyma.06G267200, Glyma.05G021500, Glyma.14G070500, Glyma.08G367700,
Glyma.17G072100, Glyma.19G110400, Glyma.20G006600, Glyma.15G215300, Glyma.01G116100, Glyma.18G057700, Glyma.13G188300, Glyma.11G131000, Glyma.10G087000, Glyma.20G103700, Glyma.14G062800, Glyma.20G170500, Glyma.10G298300, Glyma.17G211600, Glyma.10G120100, Glyma.14G192100, Glyma.08G248700, Glyma.06G254100, Glyma.17G114500, Glyma.18G221400, Glyma.03G160300, Glyma.18G158100, Glyma.13G281800, Glyma.15G092400, Glyma.19G247400,
Glyma.02G194300, Glyma.20G189000, Glyma.13G157700, Glyma.15G235200, Glyma.14G142800, Glyma.05G140700, Glyma.09G235300, Glyma.17G182100, Glyma.17G057700, Glyma.10G126600, Glyma.01G126900, Glyma.20G086800, Glyma.11G021200, Glyma.14G188500, Glyma.10G124200, Glyma.18G190500, Glyma.09G092900, Glyma.18G100600, Glyma.12G233100, Glyma.11G031600, Glyma.02G193600, Glyma.08G156400, Glyma.01G088900, Glyma.12G158000, Glyma.08G128800,
Glyma.09G042900, Glyma.11G063100, Glyma.03G006000, Glyma.09G095800, Glyma.11G101200, Glyma.02G269100, Glyma.01G241700, Glyma.05G063300, Glyma.05G048800, Glyma.15G233400, Glyma.17G228100, Glyma.10G103800, Glyma.08G320500, Glyma.18G186800, Glyma.12G225500, Glyma.14G127700, Glyma.05G000100, Glyma.U042000, Glyma.11G219100, Glyma.16G164800, Glyma.17G138400, Glyma.20G199700, Glyma.16G197400, Glyma.11G224100, Glyma.07G244100,
Glyma.04G134000, Glyma.U035500, Glyma.04G081000, Glyma.07G123900, Glyma.06G267700, Glyma.13G297000, Glyma.19G170000, Glyma.10G271600, Glyma.01G234500, Glyma.09G110000, Glyma.16G029600, Glyma.01G153200, Glyma.05G046400, Glyma.08G103300, Glyma.20G095200, Glyma.14G138800, Glyma.19G094200, Glyma.08G088500, Glyma.06G227900, Glyma.18G014100, Glyma.08G291700, Glyma.03G158200, Glyma.12G202300, Glyma.18G117800, Glyma.17G199300,
Glyma.19G087700, Glyma.07G006800, Glyma.14G001600, Glyma.U007100, Glyma.18G162300, Glyma.06G036500, Glyma.13G038900, Glyma.11G124500, Glyma.10G091500, Glyma.10G010900, Glyma.11G035900, Glyma.13G298100, Glyma.05G068900, Glyma.01G207200, Glyma.09G189600, Glyma.09G016300, Glyma.09G071300, Glyma.11G046700, Glyma.15G276800, Glyma.12G238200, Glyma.04G137600, Glyma.05G097600, Glyma.13G261700, Glyma.03G058300, Glyma.05G062900,
Glyma.16G121900, Glyma.14G175900, Glyma.13G363300, Glyma.12G069700, Glyma.13G027200, Glyma.U005800, Glyma.19G127700, Glyma.18G286400, Glyma.10G095400, Glyma.20G163900, Glyma.04G166100, Glyma.04G216200, Glyma.17G232400, Glyma.05G019800, Glyma.17G173300, Glyma.15G007300, Glyma.19G084000, Glyma.07G171800, Glyma.04G121300, Glyma.03G248800, Glyma.11G047100, Glyma.19G160300, Glyma.12G133000, Glyma.17G195300, Glyma.14G107200,
Glyma.14G120300, Glyma.15G093900, Glyma.02G164600, Glyma.11G152400, Glyma.01G021700, Glyma.02G010600, Glyma.10G118500, Glyma.08G103200, Glyma.19G215900, Glyma.18G249000, Glyma.17G070400, Glyma.12G203500, Glyma.09G164600, Glyma.11G219200, Glyma.10G035300, Glyma.03G255400, Glyma.08G313500, Glyma.15G277400, Glyma.18G289400, Glyma.10G096000, Glyma.01G049700, Glyma.04G080700, Glyma.10G140300, Glyma.07G201100, Glyma.08G346600,
Glyma.19G160200, Glyma.17G030800, Glyma.06G300900, Glyma.09G002200, Glyma.01G208200, Glyma.19G004900, Glyma.08G070600, Glyma.11G154000, Glyma.18G174900, Glyma.18G233700, Glyma.19G247300, Glyma.09G024200, Glyma.01G222300, Glyma.02G087600, Glyma.09G256400, Glyma.18G031200, Glyma.06G225300, Glyma.03G175600, Glyma.05G232500, Glyma.15G156000, Glyma.07G208200, Glyma.13G187900, Glyma.09G137800, Glyma.02G086700, Glyma.13G179500,
Glyma.08G328200, Glyma.20G238400, Glyma.12G156400, Glyma.11G150400, Glyma.09G195800, Glyma.02G015600, Glyma.U022800, Glyma.13G010000, Glyma.05G042800, Glyma.12G066300, Glyma.10G241200, Glyma.14G080200, Glyma.01G076700, Glyma.09G137200, Glyma.14G051300, Glyma.05G179200, Glyma.08G019800, Glyma.05G014800, Glyma.13G201500, Glyma.10G294800, Glyma.10G230000, Glyma.07G142900, Glyma.03G020400, Glyma.08G059400, Glyma.18G185700,
Glyma.03G058900, Glyma.02G010500, Glyma.12G150000, Glyma.16G025900, Glyma.08G122200, Glyma.05G210500, Glyma.03G080500, Glyma.10G085900, Glyma.11G254500, Glyma.09G087200, Glyma.11G034000, Glyma.18G001300, Glyma.04G054100, Glyma.15G122100, Glyma.20G166000, Glyma.16G118500, Glyma.05G218000, Glyma.01G115300, Glyma.01G210400, Glyma.19G005700, Glyma.13G275800, Glyma.15G209600, Glyma.19G020500, Glyma.07G054400, Glyma.11G035200,
Glyma.06G149800, Glyma.06G116200, Glyma.06G025500, Glyma.17G230800, Glyma.12G087200, Glyma.09G081700, Glyma.U003600, Glyma.07G167900, Glyma.19G044600, Glyma.14G049400, Glyma.11G054200, Glyma.17G060000, Glyma.20G015600, Glyma.04G126400, Glyma.11G211200, Glyma.14G184700, Glyma.06G049100, Glyma.19G101300, Glyma.15G245300, Glyma.04G177200, Glyma.20G088100, Glyma.12G111200, Glyma.19G128000, Glyma.06G313600, Glyma.03G124400,
Glyma.05G225400, Glyma.07G124000, Glyma.07G156800, Glyma.06G220200, Glyma.13G262500, Glyma.03G034600, Glyma.16G001700, Glyma.07G243700, Glyma.12G119300, Glyma.03G210000, Glyma.09G037800, Glyma.12G220200, Glyma.08G069500, Glyma.15G220200, Glyma.14G000700, Glyma.06G217200, Glyma.08G273100, Glyma.17G229500, Glyma.11G010000, Glyma.15G205500, Glyma.14G150600, Glyma.12G021900, Glyma.06G277000, Glyma.11G020100, Glyma.13G062700,
Glyma.09G184300, Glyma.06G141400, Glyma.13G027100, Glyma.14G129900, Glyma.04G173300, Glyma.15G226100, Glyma.01G039300, Glyma.02G087300, Glyma.02G225300, Glyma.15G193900, Glyma.15G212000, Glyma.04G094200, Glyma.20G026100, Glyma.03G069300, Glyma.13G151500, Glyma.10G150000, Glyma.03G167400, Glyma.09G139300, Glyma.01G081200, Glyma.15G168700, Glyma.17G150200, Glyma.10G221800, Glyma.20G167000, Glyma.10G064900, Glyma.01G084700,
Glyma.18G236400, Glyma.07G233700, Glyma.03G184100, Glyma.18G020700, Glyma.04G176300, Glyma.18G145100, Glyma.06G146100, Glyma.07G013500, Glyma.10G258600, Glyma.11G016800, Glyma.19G063400, Glyma.12G069600, Glyma.13G216400, Glyma.02G143700, Glyma.01G168300

Regulon: Glyma.02G239600 targets
